L-lysine biosynthesis via DAP pathway in Geodermatophilus dictyosporus

Class: Amino-acid biosynthesis. Proteins placed by automatic annotation (unreviewed entries).

Sub-pathway: (S)-tetrahydrodipicolinate from L-aspartate
Step 1 of 4: aspartate kinase (EC 2.7.2.4). Genes: SAMN05660464_2274 (A0A1I5N3L8)
  L-aspartate + ATP = 4-phospho-L-aspartate + ADP [RHEA:23776]
Step 2 of 4: aspartate-semialdehyde dehydrogenase (EC 1.2.1.11). Genes: asd (SAMN05660464_2275, A0A1I5N2L5)
  L-aspartate 4-semialdehyde + phosphate + NADP(+) = 4-phospho-L-aspartate + NADPH + H(+) [RHEA:24284]
Step 3 of 4: 4-hydroxy-tetrahydrodipicolinate synthase (EC 4.3.3.7). Genes: dapA (SAMN05660464_0202, A0A1I5UBR8)
  L-aspartate 4-semialdehyde + pyruvate = (2S,4S)-4-hydroxy-2,3,4,5-tetrahydrodipicolinate + H2O + H(+) [RHEA:34171]
Step 4 of 4: 4-hydroxy-tetrahydrodipicolinate reductase (EC 1.17.1.8). Genes: dapB (SAMN05660464_1256, A0A1I5KK77)
  (S)-2,3,4,5-tetrahydrodipicolinate + NAD(+) + H2O = (2S,4S)-4-hydroxy-2,3,4,5-tetrahydrodipicolinate + NADH + H(+) [RHEA:35323]
  (S)-2,3,4,5-tetrahydrodipicolinate + NADP(+) + H2O = (2S,4S)-4-hydroxy-2,3,4,5-tetrahydrodipicolinate + NADPH + H(+) [RHEA:35331]

Sub-pathway: LL-2,6-diaminopimelate from (S)-tetrahydrodipicolinate (succinylase route)
Step 1 of 3: 2,3,4,5-tetrahydropyridine-2,6-dicarboxylate N-succinyltransferase (EC 2.3.1.117). Genes: dapD (SAMN05660464_4403, A0A1I5TMI0)
  (S)-2,3,4,5-tetrahydrodipicolinate + succinyl-CoA + H2O = (S)-2-succinylamino-6-oxoheptanedioate + CoA [RHEA:17325]

Sub-pathway: DL-2,6-diaminopimelate from LL-2,6-diaminopimelate
Step 1 of 1: diaminopimelate epimerase (EC 5.1.1.7). Genes: dapF (SAMN05660464_0164, A0A1I5U998)
  (2S,6S)-2,6-diaminopimelate = meso-2,6-diaminopimelate [RHEA:15393]

Sub-pathway: L-lysine from DL-2,6-diaminopimelate
Step 1 of 1: diaminopimelate decarboxylase (EC 4.1.1.20). Genes: lysA (SAMN05660464_1467, A0A1I5KYP3)
  meso-2,6-diaminopimelate + H(+) = L-lysine + CO2 [RHEA:15101]
